NAD biosynthesis in Ferrovibrio terrae K5

Genome GCF_007197755.1 (Alphaproteobacteria); 5 of 9 orthologous groups present.

- NadB, Aspartate oxidase (COG0029; EC 1.4.3.16): FNB15_RS19950 (WP_144258406.1, 468 aa)
  L-aspartate + O2 = iminosuccinate + H2O2
- PncB, Nicotinate phosphoribosyltransferase (COG1488; EC 6.3.4.21): FNB15_RS13410 (WP_144069186.1, 391 aa)
  5-phospho-alpha-D-ribose 1-diphosphate + nicotinate + ATP + H2O = nicotinate beta-D-ribonucleotide + ADP + phosphate + diphosphate
- NadD, Nicotinate mononucleotide adenylyltransferase (COG1057; EC 2.7.7.18): FNB15_RS05705 (WP_144067783.1, 202 aa)
  nicotinate beta-D-ribonucleotide + ATP + H(+) = deamido-NAD(+) + diphosphate
- NadE, NAD+ synthase (COG0171; EC 6.3.1.5): FNB15_RS13430 (WP_144069190.1, 558 aa)
  deamido-NAD(+) + NH4(+) + ATP = AMP + diphosphate + NAD(+) + H(+)
- PncC, Nicotinamide mononucleotide deamidase (COG1546; EC 3.5.1.42): FNB15_RS14980 (WP_144069484.1, 169 aa)
  beta-nicotinamide D-ribonucleotide + H2O = nicotinate beta-D-ribonucleotide + NH4(+)
Not found in this genome: NadA (COG0379), NadC (COG0157), NadR (COG1056), NadR3 (COG3172)
